One subsystem of EMBL GEMs Croceicoccus marinus E4A9, a genome-scale metabolic model of Croceicoccus marinus E4A9: 4 reactions and 4 genes.
The model file names no subsystems; reactions are grouped by the subsystem or pathway that their identifiers have in BiGG, VMH, KEGG or MetaCyc, so a group may be only a fragment of its pathway.

1. Methylglyoxal synthase, EC 4.2.3.3
   Dihydroxyacetone phosphate -> Methylglyoxal + Phosphate  (cytosol)
   Genes: none (spontaneous)

2. Aldose reductase (methylglyoxal), EC 1.1.1.-
   H+ + Methylglyoxal + NADPH -> Acetol + NADP+  (cytosol)
   Genes: WP_066847476.1

3. Lactoylglutathione lyase, EC 4.4.1.5
   Reduced glutathione + Methylglyoxal -> (R)-S-Lactoylglutathione  (cytosol)
   Genes: WP_066842656.1

4. Hydroxyacylglutathione hydrolase, EC 3.1.2.6
   H2O + (R)-S-Lactoylglutathione -> Reduced glutathione + H+ + D-Lactate  (cytosol)
   Genes: WP_063612649.1 or WP_066847709.1

Genes: WP_066847476.1, WP_063612649.1, WP_066847709.1, WP_066842656.1

Subsystem: Methylglyoxal Metabolism